N-acetylmuramate degradation in Nitratireductor aquibiodomus

Class: Amino-sugar metabolism. Proteins placed by automatic annotation (unreviewed entries).

Member: N-acetylmuramic acid 6-phosphate etherase (EC 4.2.1.126). Genes: murQ (SAMN05216452_2577, A0A1H4L0L5)
  N-acetyl-D-muramate 6-phosphate + H2O = N-acetyl-D-glucosamine 6-phosphate + (R)-lactate [RHEA:26410]
